Lyases: carbon-nitrogen lyases (EC 4.3) in the metabolic network rhea_STAA8 of Staphylococcus aureus (strain NCTC 8325 / PS 47)

- threonine ammonia-lyase: L-threonine <=> 2-oxobutanoate + NH4(+) [generic compartment 1]. Genes: SAOUHSC_02289 or SAOUHSC_01451. EC 4.3.1.19
- 4-hydroxy-tetrahydrodipicolinate synthase: (2S,4S)-4-hydroxy-2,3,4,5-tetrahydrodipicolinate + H(+) + H2O <=> pyruvate + L-aspartate 4-semialdehyde [generic compartment 1]. Genes: SAOUHSC_01396. EC 4.3.3.7
- argininosuccinate lyase: H(+) + fumarate + L-arginine <=> Argininosuccinic acid [generic compartment 1]. Genes: SAOUHSC_00898. EC 4.3.2.1
- adenylosuccinate lyase: 5-amino-1-(5-phospho-beta-D-ribosyl)imidazole-4-carboxamide + fumarate <=> (2S)-2-[5-amino-1-(5-phospho-beta-D-ribosyl)imidazole-4-carboxamido]succinate [generic compartment 1]. Genes: SAOUHSC_02126. EC 4.3.2.2
- adenylosuccinate lyase: N6-(1,2-Dicarboxyethyl)-AMP <=> AMP + 4 H(+) + fumarate [generic compartment 1]. Genes: SAOUHSC_02126. EC 4.3.2.2
- histidine ammonia-lyase: L-histidine <=> trans-urocanate + NH4(+) [generic compartment 1]. Genes: SAOUHSC_00008. EC 4.3.1.3
- pyridoxal 5'-phosphate synthase (glutamine hydrolyzing): aldehydo-D-ribose 5-phosphate + D-glyceraldehyde 3-phosphate + L-glutamine <=> pyridoxal 5'-phosphate + H(+) + L-glutamate + phosphate + 3 H2O [generic compartment 1]. Genes: SAOUHSC_00499 or SAOUHSC_00500. EC 4.3.3.6
